MapMan bin: Protein modification > glycosylation > O-linked glycosylation > hydroxyproline O-linked glycosylation > hydroxyproline-O-galactosyltransferase (GALT)
Species: Beta vulgaris subsp. vulgaris
Database: MapMan bin assignment (MapMan store resource 534)
Identifier: 18.1.2.1.3
Parent bin: Protein modification > glycosylation > O-linked glycosylation > hydroxyproline O-linked glycosylation

Genes assigned to this bin (3):
- bv6_154980_srnw
- bv5_115720_cxkf
- bv8_187880_ztwo
